EMBL GEMs Bacillus chagannorensis DSM 18086, a genome-scale metabolic model of Bacillus chagannorensis DSM 18086: subsystems with one or two reactions
The model file names no subsystems; reactions are grouped by the subsystem or pathway that their identifiers have in BiGG, VMH, KEGG or MetaCyc, so a group may be only a fragment of its pathway.

Benzoate degradation
1. 3-oxoadipyl-CoA thiolase (3OXCOAT), EC 2.3.1.174
   CoA + 3-Oxoadipyl-CoA => Acetyl-CoA + Succinyl-CoA  (cytosol)
   Genes: WP_026698854.1

Urea cycle and metabolism of amino groups
1. 4-Aminobutyraldehyde:NAD+ oxidoreductase (4ABUTD), EC 1.2.1.3
   4-Aminobutanal + H2O + NADP+ => 4-Aminobutanoate + 2 H+ + NADPH  (cytosol)
   Genes: WP_026698655.1

Vitamins & Cofactor Biosynthesis
1. [acyl-carrier-protein] phosphodiesterase (ACPpds), EC 3.1.4.14
   Acyl carrier protein + H2O => Apoprotein + H+ + Pantetheine 4'-phosphate  (cytosol)
   Genes: WP_026696860.1 or WP_084406293.1

Propanoate metabolism
1. Acetyl-CoA synthase (propionate) (ACS2), EC 6.2.1.17
   ATP + CoA + Propionate (n-C3:0) => AMP + Propanoyl-CoA + Diphosphate  (cytosol)
   Genes: WP_026696470.1
2. Propionyl-CoA carboxylase (PPCOAC), EC 6.4.1.3
   ATP + Bicarbonate + Propanoyl-CoA => ADP + H+ + (S)-Methylmalonyl-CoA + Phosphate  (cytosol)
   Genes: WP_026696621.1 or WP_026698048.1 or (WP_026696621.1 and WP_026698051.1)

Alternate Carbon, Butanediol Metabolism
1. Acetoin dehydrogenase (ACTD2)
   CoA + NAD+ + R Acetoin => Acetaldehyde + Acetyl-CoA + H+ + NADH  (cytosol)
   Genes: WP_026697441.1 and WP_026697442.1 and WP_026697443.1

Pyruvate Met
1. Acylphosphatase (2) (ACYP_2), EC 3.6.1.7
   Acetyl phosphate + H2O => Acetate + H+ + Phosphate  (cytosol)
   Genes: WP_026696896.1

Nucleotides
1. Adenylate kinase (d form) (ADKd)
   DAMP + DATP <=> 2 DADP  (cytosol)
   Genes: WP_026696976.1
2. Sulfate adenylyltransferase (SADT), EC 2.7.7.4
   ATP + H+ + Sulfate => Adenosine 5'-phosphosulfate + Diphosphate  (cytosol)
   Genes: WP_026697790.1

Murein Recycling
1. Murein lytic transglycosylase (murein4p4p) (periplasm) (MLTGY1pp)
   Two linked disacharide tetrapeptide murein units (uncrosslinked, middle of chain) => 2 N-Acetyl-D-glucosamine(anhydrous)N-Acetylmuramyl-tetrapeptide  (periplasm)
   Genes: WP_026698549.1 or WP_084406104.1
2. N-Acetyl-D-glucosamine(anhydrous)N-Acetylmuramyl-tetrapeptide amidase (periplasm) (AGM4PApp)
   N-Acetyl-D-glucosamine(anhydrous)N-Acetylmuramyl-tetrapeptide + H2O => L-alanine-D-glutamate-meso-2,6-diaminoheptanedioate-D-alanine + N-Acetyl-D-glucosamine(anhydrous)N-Acetylmuramic acid  (periplasm)
   Genes: WP_084406313.1

Purine metabolism (De novo)
1. Phosphoribosylaminoimidazole carboxylase  ATP dependent (AIRC1)
   5-amino-1-(5-phospho-D-ribosyl)imidazole + ATP + CO2 + H2O => 5-amino-1-(5-phospho-D-ribosyl)imidazole-4-carboxylate + ADP + 2 H+ + Phosphate  (cytosol)
   Genes: WP_026697827.1 and WP_026697828.1

Stickland Reaction
1. D-alanine transaminase (ALATA_D), EC 2.6.1.21
   2-Oxoglutarate + D-Alanine <=> D-Glutamate + Pyruvate  (cytosol)
   Genes: WP_026697297.1

Redox Metabolism
1. Peroxidase (multiple substrates) (PRDX), EC 1.11.1.7
   Hydrogen peroxide + Methanol => Formaldehyde + 2 H2O  (cytosol)
   Genes: WP_026696844.1
2. Aldehyde dehydrogenase  formaldehyde  NAD (ALDD1), EC 1.2.1.46
   Formaldehyde + H2O + NAD+ => Formate + 2 H+ + NADH  (cytosol)
   Genes: WP_051288237.1

Ubiquinone Biosynthesis
1. S-adenosylmethione:2-demthylmenaquinone methyltransferase (menaquinone 8) (AMMQT8)
   2-Demethylmenaquinone 8 + S-Adenosyl-L-methionine + H+ => S-Adenosyl-L-homocysteine + Menaquinol 8  (cytosol)
   Genes: WP_084406220.1

ATP-driven transport
1. L-arginine transport via ABC system (ARGabc), EC 3.6.3.21
   ATP [cytosol] + H2O [cytosol] + L-Arginine [extracellular space] => ADP [cytosol] + L-Arginine [cytosol] + H+ [cytosol] + Phosphate [cytosol]
   Genes: WP_026698662.1 and WP_026698663.1 and WP_051288099.1

Glycine, serine and threonine metabolism
1. Betaine-aldehyde dehydrogenase (BETALDHx), EC 1.2.1.8
   Betaine aldehyde + H2O + NAD+ => Glycine betaine + 2 H+ + NADH  (cytosol)
   Genes: WP_026697494.1 or WP_026699040.1
2. Glycine-cleavage complex (GCCa), EC 1.4.4.2
   Glycine + H+ + Lipoylprotein => CO2 + S Aminomethyldihydrolipoylprotein  (cytosol)
   Genes: WP_026696681.1 and WP_026696682.1

Alternate Carbon and Nitrogen source, Amines and Polyamines Metabolism
1. Betaine-aldehyde dehydrogenase (BETALDHy), EC 1.2.1.8
   Betaine aldehyde + H2O + NADP+ => Glycine betaine + 2 H+ + NADPH  (cytosol)
   Genes: WP_026699040.1

Aromatic Compounds Degradation, Toluene Pathway
1. Catechol 2 3 dioxygenase (CAT23DOX), EC 1.13.11.2
   O2 + Catechol => 2-Hydroxymuconate semialdehyde  (cytosol)
   Genes: WP_051288244.1
2. 2 hydroxymuconic semi aldehyde (HMSH), EC 3.7.1.9
   H2O + 2-Hydroxymuconate semialdehyde => Formate + 2 H+ + 2-Oxopent-4-enoate  (cytosol)
   Genes: WP_051287750.1

Cellulose Metabolism
1. Celluase (CELASE2)
   2 H2O + Cellulose (n=6 repeating units) => 3 Cellobiose  (cytosol)

Other Amino Acid Metabolism
1. Choline dehydrogenase (CHOLD), EC 1.1.1.1
   Choline + NAD+ => Betaine aldehyde + H+ + NADH  (cytosol)
   Genes: WP_026699039.1 or WP_035212399.1 or WP_084406351.1
2. D amino acid oxidase (DALAOX), EC 1.4.3.3
   D-Alanine + H2O + O2 => Hydrogen peroxide + Ammonium + Pyruvate  (cytosol)
   Genes: WP_026696874.1

Other function
1. Choline dehydrogenase  FAD dependent (CHOLD2), EC 1.1.99.1
   Choline + FAD => Betaine aldehyde + FADH2  (cytosol)
   Genes: WP_084406351.1

Folate biosynthesis
1. Dihydroneopterin aldolase (DHNPA_1)
   Dihydroneopterin => Glycolaldehyde + 2 Amino 4 hydroxy 6 hydroxymethyl 7 8 dihydropteridine  (cytosol)
   Genes: WP_026698438.1

Riboflavin metabolism
1. GTP cyclohydrolase II (GTPCII)
   GTP + 3 H2O => Formate + 2 H+ + Diphosphate + 2 5 Diamino 6 hydroxy 4 5 phosphoribosylamino pyrimidine  (cytosol)
   Genes: WP_026696584.1 or WP_026698993.1
2. Diaminohydroxyphosphoribosylaminopyrimidine deaminase (DHPPDA)
   H+ + H2O + 2 5 Diamino 6 hydroxy 4 5 phosphoribosylamino pyrimidine => 5-Amino-6-(5'-phosphoribosylamino)uracil + Ammonium  (cytosol)
   Genes: WP_026696586.1

Fatty Acid Metabolism
1. FAS200
   3 H+ + Malonyl-CoA + 2 NADPH + Octadecanoate (n-C18:0) => CO2 + CoA + H2O + 2 NADP+ + Arachidic acid  (cytosol)

Fatty acid synthesis
1. Fatty acid biosynthesis (n-C18:0) (FASC180ACP)
   3 H+ + Malonyl-[acyl-carrier protein] + 2 NADPH + Palmitoyl-ACP (n-C16:0ACP) => Acyl carrier protein + CO2 + H2O + 2 NADP+ + Octadecanoyl-ACP (n-C18:0ACP)  (cytosol)
2. Fatty acid biosynthesis (n-C20:0) (FASC200ACP)
   3 H+ + Malonyl-[acyl-carrier protein] + 2 NADPH + Octadecanoyl-ACP (n-C18:0ACP) => Acyl carrier protein + CO2 + H2O + 2 NADP+ + Eicosanoyl-ACP (n-C20:0)  (cytosol)

Fructose and mannose metabolism
1. D Fructose 1 phosphate D glyceraldehyde 3 phosphate lyase (FBA2), EC 4.1.2.13
   D-Fructose 1-phosphate <=> Dihydroxyacetone phosphate + D-Glyceraldehyde  (cytosol)
   Genes: WP_026698832.1
2. D sorbitol dehydrogenase  D fructose producing (SBTD_D2), EC 1.1.1.15
   NAD+ + D-Sorbitol => D-Fructose + H+ + NADH  (cytosol)
   Genes: WP_084406335.1

Methane metabolism
1. Formate dehydrogenase (FDH), EC 1.2.1.2
   Formate + NAD+ => CO2 + NADH  (cytosol)
   Genes: WP_026697701.1 and WP_084406352.1

Energy Metabolism
1. Quinon:iron(III) oxidoreductase (FERIRDe)
   2 Fe3+ [extracellular space] + Ubiquinol [cytosol] => 2 Fe2+ [extracellular space] + 2 H+ [extracellular space] + Ubiquinone [cytosol]

Glycolysis
1. GADktpp, EC 1.1.99.3
   FAD [cytosol] + D-Gluconate [periplasm] <=> FADH2 [cytosol] + 2-Dehydro-D-gluconate [periplasm]

One carbon pool by folate
1. Glycine cleavage complex (GCCb), EC 2.1.2.10
   5,6,7,8-Tetrahydrofolate + S Aminomethyldihydrolipoylprotein => 5,10-Methylenetetrahydrofolate + Ammonium + Dihydrolipolprotein  (cytosol)
   Genes: WP_026696683.1 or (WP_026696683.1 and WP_026697620.1)

Calvin cycle/Pentose phosphate pathway
1. Glyoxalase I; Ni-dependent (GLYOX_1), EC 4.4.1.5
   (R)-S-Lactoylglutathione <=> Reduced glutathione + Methylglyoxal  (cytosol)

Putative Transporters
1. 3-hydroxycinnamic acid transport via proton symport, reversible (HCINNMt2r)
   3-hydroxycinnamic acid [extracellular space] + H+ [extracellular space] <=> 3-hydroxycinnamic acid [cytosol] + H+ [cytosol]
   Genes: WP_051288241.1
2. 3-(3-hydroxyphenyl)propionate transport via proton symport, reversible (HPPPNt2r)
   3-(3-hydroxy-phenyl)propionate [extracellular space] + H+ [extracellular space] <=> 3-(3-hydroxy-phenyl)propionate [cytosol] + H+ [cytosol]
   Genes: WP_051288241.1

Tyrosine metabolism
1. 2-hydroxyhepta-2,4-diene-1,7-dioate isomerase (HHDDI)
   2-Hydroxyhepta-2-4-dienedioate <=> 2-Oxohept-3-ene-1,7-dioate  (cytosol)
   Genes: WP_026698995.1

Terpenoid backbone biosynthesis
1. Hydroxymethylglutaryl-CoA lyase (HMGL), EC 4.1.3.4
   Hydroxymethylglutaryl CoA => Acetoacetate + Acetyl-CoA  (cytosol)
   Genes: WP_026698050.1

Citrate cycle (TCA cycle)
1. Isocitrate dehydrogenase (NAD) (ICDHx), EC 1.1.1.41
   Isocitrate + NAD+ <=> 2-Oxoglutarate + CO2 + NADH  (cytosol)
   Genes: WP_026698853.1

Channel-type facilitator
1. Potassium transport out via proton antiport (Kt3r)
   Potassium [cytosol] + H+ [extracellular space] => H+ [cytosol] + Potassium [extracellular space]
   Genes: WP_026696777.1 or WP_026696778.1 or WP_026696779.1 or WP_026696780.1 or WP_026696782.1 or WP_026696783.1

Laminarine Metabolism
1. Laminarinase (extracellular) (LMNe)
   14 H2O + Laminarin (n=30 repeat units, beta -1,3 glc) => 15 Laminaribiose  (extracellular space)
   Genes: WP_084406298.1

Photosynthesis
1. Mehler reaction (MEHLER), EC 1.6.3.2
   H+ + NADPH + 0.5 O2 => H2O + NADP+  (cytosol)
   Genes: WP_026697868.1

Inositol phosphate metabolism
1. Myo Inositol 1 phosphate synthase (MI1PS), EC 5.5.1.4
   D-Glucose 6-phosphate => 1D-myo-Inositol 1-phosphate  (cytosol)

1 2 Propanediol Catabolism
1. Methylmalonate-semialdehyde dehydrogenase (propanol) (MMSAD2), EC 1.2.1.87
   CoA + NAD+ + Propanal <=> H+ + NADH + Propanoyl-CoA  (cytosol)
   Genes: WP_026696821.1

Wood Ljungadhl Pathway
1. 5,10-methylenetetrahydrofolate reductase (Ferredoxin) Electron bifurcating (MTHFR5)
   H+ + 5,10-Methylenetetrahydrofolate + 2 NADH + Ferredoxin (oxidized form 4:2) <=> 5-Methyltetrahydrofolate + 2 NAD+ + Ferredoxin (reduced form 4:2)  (cytosol)

Nicotinate and nicotinamide metabolism
1. NAPRTase (NAPRT), EC 2.4.2.11
   H+ + Nicotinate + 5-Phospho-alpha-D-ribose 1-diphosphate => Nicotinate D-ribonucleotide + Diphosphate  (cytosol)
   Genes: WP_026697455.1

Biomass and maintenance functions
1. Nucleoside-triphosphatase (ATP) (NTP1), EC 3.6.4.9
   ATP + H2O => ADP + H+ + Phosphate  (cytosol)
   Genes: WP_026696215.1 or WP_026696759.1 or WP_026698431.1
2. ATP maintenance requirement (ATPM), EC 3.6.1.15, 3.6.1.3, 3.6.1.5
   ATP + H2O => ADP + H+ + Phosphate  (cytosol)
   Genes: none (spontaneous)

TCA cycle
1. Pyruvate carboxylase (PC), EC 6.4.1.1
   ATP + Bicarbonate + Pyruvate => ADP + H+ + Oxaloacetate + Phosphate  (cytosol)
   Genes: WP_026698051.1
2. Pyruvate dehydrogenase (dihydrolipoamide dehydrogenase) reversible (PDHcr), EC 1.8.1.4
   NAD+ + Dihydrolipoamide => H+ + NADH + Lipoamide  (cytosol)
   Genes: WP_026698153.1

Gluconeogenesis
1. Pyruvate dehydrogenase (lipoamide) (PDHa), EC 1.2.4.1
   H+ + Pyruvate + Lipoamide => CO2 + S-Acetyldihydrolipoamide  (cytosol)
2. Pyruvate dehydrogenase (dihydrolipoamide) reversible (PDHbr), EC 2.3.1.12
   CoA + S-Acetyldihydrolipoamide <=> Acetyl-CoA + Dihydrolipoamide  (cytosol)

Respiration
1. Polyphosphate kinase (PPK2r)
   ATP + Diphosphate => ADP + Inorganic triphosphate  (cytosol)
   Genes: WP_051287635.1

Starch metabolism
1. Pullulane hydrolysis by alpha-1,6 pullulanase and ? (PULLe)
   399 H2O + Pullulan (n=1200 repeat units, alpha-1,4 and alph-1,6 bounds) => 400 Maltotriose  (extracellular space)
   Genes: WP_051287801.1

Vitamin B6 metabolism
1. Pyridoxine oxidase (PYDXNO), EC 1.4.3.5
   O2 + Pyridoxine => Hydrogen peroxide + Pyridoxal  (cytosol)
   Genes: WP_026697752.1

Raffinose Metabolism
1. Raffinose hydrolyzing enzyme (RAFH), EC 3.2.1.26
   H2O + Raffinose => D-Fructose + Melibiose  (cytosol)
   Genes: WP_026698780.1

Secondary transporters
1. D sorbitol transport in via proton symport (SBTt2)
   H+ [extracellular space] + D-Sorbitol [extracellular space] => H+ [cytosol] + D-Sorbitol [cytosol]

Oxidoreduction of electron transfer metabolites
1. Succinyl-coA reductase (NADPH) (SSCOARy), EC 1.2.1.76
   H+ + NADPH + Succinyl-CoA <=> CoA + NADP+ + Succinic semialdehyde  (cytosol)
   Genes: WP_026698670.1

SUCC transport
1. Succinate transport via ABC system (SUCCabc)
   ATP [cytosol] + H2O [cytosol] + Succinate [extracellular space] => ADP [cytosol] + H+ [cytosol] + Phosphate [cytosol] + Succinate [cytosol]
   Genes: WP_026697555.1

FUM transport
1. Succinate:fumarate antiporter (SUCFUMt)
   Succinate [cytosol] + Fumarate [extracellular space] <=> Fumarate [cytosol] + Succinate [extracellular space]
   Genes: WP_026699043.1

Cofactor and Prosthetic Group Metabolism
1. Hydrogen peroxide reductase (thioredoxin) (THIORDXi), EC 1.11.1.16
   Hydrogen peroxide + Reduced thioredoxin => 2 H2O + Oxidized thioredoxin  (cytosol)
   Genes: (WP_026696572.1 and WP_026697263.1) or (WP_026697426.1 and WP_026698244.1)

Thiamine metabolism
1. Thiaminase (TMN), EC 3.5.99.2
   H2O + Thiamin => 4-Amino-5-hydroxymethyl-2-methylpyrimidine + 4-Methyl-5-(2-hydroxyethyl)-thiazole + H+  (cytosol)
   Genes: WP_026697644.1 or WP_026698254.1

Tryptophan metabolism
1. Tryptophan transaminase (TRPTA), EC 2.6.1.27
   2-Oxoglutarate + L-Tryptophan <=> L-Glutamate + Indolepyruvate  (cytosol)
   Genes: WP_026698695.1

Aminosugar metabolism
1. UDP-N-acetyl-D-glucosamine 2-epimerase (Hydrolysis) (UAG2EMA), EC 5.1.3.7
   H2O + UDP-N-acetyl-D-glucosamine => N-Acetyl-D-mannosamine + H+ + UDP  (cytosol)
   Genes: WP_035212298.1

Xylan Metabolism
1. Xylanase (endo-acting) (extracellular) (XYL2e)
   H2O + Xylan (12 backbone units, 3 glcur side chain) => Xylan (4 backbone units, 1 glcur side chain) + Xylan (8 backbone units, 2 glcur side chain)  (extracellular space)
   Genes: WP_084406213.1
2. Xylanase (endo-acting) (extracellular) (XYLe)
   H2O + Xylan (8 backbone units, 2 glcur side chain) => 2 Xylan (4 backbone units, 1 glcur side chain)  (extracellular space)
   Genes: WP_084406213.1